# Rickettsia rickettsii El Moro Canyon

Carbohydrate-active enzymes of this genome, by CAZy family (locus or protein name [GenBank protein]).
Taxonomy ID: 783
Lineage: cellular organisms; Bacteria; Pseudomonadati; Pseudomonadota; Alphaproteobacteria; Rickettsiales; Rickettsiaceae; Rickettsieae; Rickettsia; spotted fever group
Glycoside Hydrolases (GH) in 4 proteins; GlycosylTransferases (GT) in 17 proteins; Carbohydrate Esterases (CE) in 1 proteins; Auxiliary Activitys (AA) in 1 proteins

GH3 (1): Q3C10_00930 (NagZ) [XJO51043.1]
GH23 (1): Q3C10_05335 [XJO50550.1]
GH24 (1): Q3C10_01960 (fragment) [XJO51530.1]
GHnc (1): Q3C10_06570 [XJO50765.1]
GT2 (3): Q3C10_03900 [XJO50308.1]; Q3C10_05745 [XJO50620.1]; Q3C10_00270 (fragment) [XJO50933.1]
GT2+GT2 (1): Q3C10_04835 [XJO50464.1]
GT4 (6): Q3C10_01315 (fragment) [XJO51112.1]; Q3C10_02475 (fragment) [XJO51306.1]; Q3C10_04855 [XJO50468.1]; Q3C10_02755 (fragment) [XJO51354.1]; Q3C10_03055 (fragment) [XJO51408.1]; Q3C10_05495 [XJO50573.1]
GT10 (1): Q3C10_00775 (fragment) [XJO51016.1]
GT19 (1): Q3C10_04685 (LpxB) [XJO50440.1]
GT28 (1): Q3C10_05415 (MurG) [XJO50563.1]
GT30 (1): Q3C10_03000 (WaaA) [XJO51399.1]
GT51 (1): Q3C10_01680 [XJO51174.1]
GT119 (2): Q3C10_04365 (RodA) [XJO50387.1]; Q3C10_05410 (FtsW) [XJO51582.1]
CE11 (1): Q3C10_04170 (LpxC) [XJO51558.1]
AA10 (1): Q3C10_00250 (fragment) [XJO51507.1]